A KEGG organism pathway
Organism: Actinopolyspora erythraea (Prokaryotes > Bacteria > Actinomycetota > Actinopolyspora)
Derived from the reference map by orthology, which does not show that the pathway is active here.
Only part of this genome's gene assignments is listed here.

Reaction sequence 1:
1. 2-Oxoglutarate + Enzyme N6-(lipoyl)lysine => [Dihydrolipoyllysine-residue succinyltransferase] S-succinyldihydrolipoyllysine. 2-Oxoglutarate + Thiamin diphosphate <=> 3-Carboxy-1-hydroxypropyl-ThPP + CO2 (R00621, EC 1.2.4.2). Catalysed by multifunctional 2-oxoglutarate metabolism enzyme: CDG81_04580. Then: 3-Carboxy-1-hydroxypropyl-ThPP + Enzyme N6-(lipoyl)lysine <=> [Dihydrolipoyllysine-residue succinyltransferase] S-succinyldihydrolipoyllysine + Thiamin diphosphate (R03316, EC 1.2.4.2). Catalysed by multifunctional 2-oxoglutarate metabolism enzyme: CDG81_04580. Alternatively: 2-Oxoglutarate + Enzyme N6-(lipoyl)lysine <=> [Dihydrolipoyllysine-residue succinyltransferase] S-succinyldihydrolipoyllysine + CO2 (R01700, EC 1.2.4.2). Catalysed by multifunctional 2-oxoglutarate metabolism enzyme: CDG81_04580.
2. [Dihydrolipoyllysine-residue succinyltransferase] S-succinyldihydrolipoyllysine <=> Succinyl-CoA + Enzyme N6-(dihydrolipoyl)lysine. Succinyl-CoA + Enzyme N6-(dihydrolipoyl)lysine <=> CoA + [Dihydrolipoyllysine-residue succinyltransferase] S-succinyldihydrolipoyllysine (R02570, EC 2.3.1.61). Catalysed by multifunctional 2-oxoglutarate metabolism enzyme: CDG81_04580.
3. Enzyme N6-(dihydrolipoyl)lysine <=> Enzyme N6-(lipoyl)lysine. Enzyme N6-(dihydrolipoyl)lysine + NAD+ <=> Enzyme N6-(lipoyl)lysine + NADH + H+ (R07618, EC 1.8.1.4). Catalysed by dihydrolipoyl dehydrogenase: lpdA (CDG81_08295), lpdA (CDG81_16350).
Alternative to steps 1-2: 2-Oxoglutarate <=> Succinyl-CoA. 2 Reduced ferredoxin + Succinyl-CoA + CO2 + 2 H+ <=> 2 Oxidized ferredoxin + 2-Oxoglutarate + CoA (R01197, EC 1.2.7.11, 1.2.7.3). Catalysed by 2-oxoglutarate/2-oxoacid ferredoxin oxidoreductase subunit alpha: CDG81_08970; 2-oxoglutarate/2-oxoacid ferredoxin oxidoreductase subunit beta: CDG81_08975.
4. Succinyl-CoA <=> Succinate. ATP + Succinate + CoA <=> ADP + Orthophosphate + Succinyl-CoA (R00405, EC 6.2.1.5). Catalysed by succinyl-CoA synthetase alpha subunit: CDG81_19310; succinyl-CoA synthetase beta subunit: CDG81_19315.
5. Succinate <=> Fumarate. Quinone + Succinate <=> Hydroquinone + Fumarate (R02164, EC 1.3.5.1). Catalysed by succinate dehydrogenase cytochrome b subunit: sdhC (CDG81_19015).
6. Fumarate <=> (S)-Malate. (S)-Malate <=> Fumarate + H2O (R01082, EC 4.2.1.2). Catalysed by fumarate hydratase, class II: aspA (CDG81_18205).
7. (S)-Malate <=> Oxaloacetate. (S)-Malate + NAD+ <=> Oxaloacetate + NADH + H+ (R00342, EC 1.1.1.37). Catalysed by malate dehydrogenase: CDG81_10365.

Reaction sequence 2:
1. Oxaloacetate + Acetyl-CoA <=> Citrate. Citrate + CoA <=> Acetyl-CoA + H2O + Oxaloacetate (R00351, EC 2.3.3.1). Catalysed by citrate synthase: CDG81_02890.
2. Citrate <=> Isocitrate. Citrate <=> cis-Aconitate + H2O (R01325, EC 4.2.1.3). Catalysed by aconitate hydratase A / 2-methylisocitrate dehydratase: acnA (CDG81_09275). Then: Isocitrate <=> cis-Aconitate + H2O (R01900, EC 4.2.1.3). Catalysed by aconitate hydratase A / 2-methylisocitrate dehydratase: acnA. Alternatively: Citrate <=> Isocitrate (R01324, EC 4.2.1.3). Catalysed by aconitate hydratase A / 2-methylisocitrate dehydratase: acnA.
3. Isocitrate => 2-Oxoglutarate. Isocitrate + NADP+ <=> Oxalosuccinate + NADPH + H+ (R01899, EC 1.1.1.42). Catalysed by isocitrate dehydrogenase: CDG81_19235. Then: Oxalosuccinate <=> 2-Oxoglutarate + CO2 (R00268, EC 1.1.1.42). Catalysed by isocitrate dehydrogenase: CDG81_19235. Alternatively: Isocitrate + NADP+ <=> 2-Oxoglutarate + CO2 + NADPH + H+ (R00267, EC 1.1.1.42). Catalysed by isocitrate dehydrogenase: CDG81_19235.

Reaction sequence 3:
1. Pyruvate + Thiamin diphosphate => 2-(alpha-Hydroxyethyl)thiamine diphosphate. Pyruvate + Thiamin diphosphate <=> 2-(alpha-Hydroxyethyl)thiamine diphosphate + CO2 (R00014, EC 1.2.4.1). Catalysed by pyruvate dehydrogenase E1 component subunit alpha: pdhA (CDG81_08300); pyruvate dehydrogenase E1 component subunit beta: CDG81_08305; pyruvate dehydrogenase E1 component: aceE (CDG81_06475).
2. 2-(alpha-Hydroxyethyl)thiamine diphosphate + Enzyme N6-(lipoyl)lysine <=> [Dihydrolipoyllysine-residue acetyltransferase] S-acetyldihydrolipoyllysine + Thiamin diphosphate (R03270, EC 1.2.4.1). Catalysed by pyruvate dehydrogenase E1 component subunit alpha: pdhA; pyruvate dehydrogenase E1 component subunit beta: CDG81_08305; pyruvate dehydrogenase E1 component: aceE.
3. [Dihydrolipoyllysine-residue acetyltransferase] S-acetyldihydrolipoyllysine <=> Acetyl-CoA + Enzyme N6-(dihydrolipoyl)lysine. Acetyl-CoA + Enzyme N6-(dihydrolipoyl)lysine <=> CoA + [Dihydrolipoyllysine-residue acetyltransferase] S-acetyldihydrolipoyllysine (R02569, EC 2.3.1.12). Catalysed by pyruvate dehydrogenase E2 component (dihydrolipoyllysine-residue acetyltransferase): CDG81_08310.
Alternative to steps 1-3: Pyruvate => Acetyl-CoA. Pyruvate + CoA + NAD+ <=> Acetyl-CoA + CO2 + NADH + H+ (R00209, EC 1.2.1.104). Catalysed by pyruvate dehydrogenase E1 component subunit alpha: pdhA; pyruvate dehydrogenase E1 component subunit beta: CDG81_08305; pyruvate dehydrogenase E1 component: aceE; dihydrolipoyl dehydrogenase: lpdA; pyruvate dehydrogenase E2 component (dihydrolipoyllysine-residue acetyltransferase): CDG81_08310. Alternatively: 2 Reduced ferredoxin + Acetyl-CoA + CO2 + 2 H+ <=> 2 Oxidized ferredoxin + Pyruvate + CoA (R01196, EC 1.2.7.11). Catalysed by 2-oxoglutarate/2-oxoacid ferredoxin oxidoreductase subunit alpha: CDG81_08970; 2-oxoglutarate/2-oxoacid ferredoxin oxidoreductase subunit beta: CDG81_08975.
4. Enzyme N6-(dihydrolipoyl)lysine <=> Enzyme N6-(lipoyl)lysine. Reaction R07618 (lpdA), as in step 3 of reaction sequence 1.

Further reactions:
Oxaloacetate => Phosphoenolpyruvate. GTP + Oxaloacetate <=> GDP + Phosphoenolpyruvate + CO2 (R00431, EC 4.1.1.32). Catalysed by phosphoenolpyruvate carboxykinase (GTP): CDG81_22125.
Oxaloacetate => Phosphoenolpyruvate. ITP + Oxaloacetate <=> IDP + Phosphoenolpyruvate + CO2 (R00726, EC 4.1.1.32). Catalysed by phosphoenolpyruvate carboxykinase (GTP): CDG81_22125.
Pyruvate => Oxaloacetate. ATP + Pyruvate + HCO3- <=> ADP + Orthophosphate + Oxaloacetate (R00344, EC 6.4.1.1). Catalysed by pyruvate carboxylase: CDG81_07050.

This pathway is Citrate cycle (TCA cycle) - Actinopolyspora erythraea.
KEGG pathway aey00020
Class: Metabolism > Carbohydrate metabolism

Modules complete in this genome:
Citrate cycle, first carbon oxidation, oxaloacetate => 2-oxoglutarate (M00010)
Citrate cycle, second carbon oxidation, 2-oxoglutarate => oxaloacetate (M00011)
Gluconeogenesis, oxaloacetate => fructose-6P (M00003)
Pyruvate oxidation, pyruvate => acetyl-CoA (M00307)
